Gut microbiome atlas model msp_0314: Exchange and demand reactions
Organism: unclassified Christensenellaceae-Catabacteriaceae (metagenomic species pangenome msp_0314)
135 reactions.

Boundary reactions, boundary, both ways: Cl-; Cu2+; Mg; Ca2+; H2O; H2; Fe2+; fe3; L-Alanine; L-Arginine; L-Asparagine; L-Aspartate; L-Cysteine; L-Glutamate; L-Glutamine; L-Histidine; L-Isoleucine; L-Leucine; L-Lysine; L-Methionine; L-Phenylalanine; L-Threonine; L-Tryptophan; L-Tyrosine; L-Valine; Glycine; L-Proline; Mn2+; Co2+; Folate; H+; Zn2+; L-Serine.

Boundary reactions, boundary, closed by default: Sulfate; NH3; Nitrite; O2; H2S; Amylotriose; BIOT; Cytidine; Cytosine; D-Alanine; Deoxyguanosine; Deoxyinosine; Deoxyuridine; GLUM; Glycerol; GSH; Guanine; Homocysteine; L-Inositol; Ornithine; PPi; XAN; 5'-Deoxyadenosine; BET; Calomide; Cbl; Citrate; Cys-Gly; Glycolaldehyde; Maltohexaose; Methanol; N-Acetyl-D-glucosamine; PM; Putrescine; Sorbitol; Spermidine; Taurine; Thiamin; TRHL; Oxidized glutathione; Adenine; Nicotinamide; D-Glutamate; N-Acetyl-D-mannosamine; Siroheme; Menaquinone 7; 2-Demethylmenaquinone 8; Menaquinone 8; Ubiquinone-8; Neu5Ac; Nicotinamide ribonucleotide; 1,2-Diacyl-sn-glycerol dioctadecanoyl; Arabinan; Linolenate; Amylose; Linoleate; Melitose; H2O2; Sulfite.

Boundary reactions, boundary, leaves the system: Biomass; D-Lactate; Ethanol; Formate; Propionate; CO2; Acetate; Succinate; (S,S)-2,3-Butanediol; Acetaldehyde; Choline; Acetoacetate; Formaldehyde; Fumarate; indol; Isovaleric acid.

Boundary reactions, boundary, enters the system: Phosphate; D-Glucose; Adenosine; AMP; Deoxyadenosine; Deoxycytidine; D-Ribose; Heme; HYXN; Inosine; LACT; L-Arabinose; Maltose; Niacin; Pyridoxal; Riboflavin; Sucrose; Thymidine; Thyminose; Uracil; Uridine; PAN; D-Fructose; D-Mannose; beta D-Galactose; Starch; Melibiose.